MapMan bin: RNA processing > pre-mRNA splicing > U2-type-intron-specific major spliceosome > U4/U6 small nuclear ribonucleoprotein particle (snRNP) > protein factor (PRPF3)
Species: Dioscorea dumetorum
Database: MapMan bin assignment (PLAZA 5.0)
Identifier: 16.2.1.3.1
Parent bin: RNA processing > pre-mRNA splicing > U2-type-intron-specific major spliceosome > U4/U6 small nuclear ribonucleoprotein particle (snRNP)

Genes assigned to this bin (1):
- DDU565G0340
